Exchange and demand reactions in Roseivirga echinicomitans KMM 6058
Subsystem of EMBL GEMs Roseivirga echinicomitans KMM 6058, a genome-scale metabolic model of Roseivirga echinicomitans KMM 6058. It holds 114 reactions.

Boundary reactions, extracellular space, both ways: D-Glucose; H2O; H+; 2-Phosphoglycolate; L-Leucine; L-Alanine; Chloride; 5-Methylthio-D-ribose; Acetoacetate; Acetaldehyde; Acetate; Choline; Phosphate; Ammonium; L-Malate; D-Alanyl-D-alanine; L-Asparagine; D-Alanine; L-Glutamine; Glycine; Cys-Gly; Fe3+; Arsenite; Arsenate; Potassium; L-Proline; Cellobiose; Methanol; Butyrate (n-C4:0); Benzoate; Calcium; Cellulose (n=4 repeating units); Choline sulfate; Citrate; Magnesium; Mn2+; Co2+; Zinc; Formate; Oxalate; CO2; Cu2+; O2; L-Glutamate; Cytidine; Decanoate (n-C10:0); Deoxycytidine; 2-Dehydro-3-deoxy-D-gluconate; Deoxyribose; D-Serine; Celluose (n=500 repeating units, beta-1,4 glc); D-Galacturonate; Ethanolamine; Ethanol; H2; Fe2+; Enterochelin; Fe-enterobactin; L-Fucose; Sn-Glycero-3-phosphoethanolamine; Galactitol; Reduced glutathione; D-Glucuronate; Beta-1,3/1,4-glucan (Barley, n=1500, Glc beta1->3,4 Glc); Beta-1,3/1,4-glucan (Barley, n=6, Glc beta1->3,4 Glc); Beta-1,3/1,4-glucan (Barley, n=4, Glc beta1->3,4 Glc); Glycerol 3-phosphate; D-Glyceraldehyde; Glycine betaine; Glycolate; Glycerol; 4-Amino-4-deoxy-L-arabinose modified core oligosaccharide lipid A (G. metallireducens, variant 1); 4-Amino-4-deoxy-L-arabinose modified core oligosaccharide lipid A (G. metallireducens, variant 2); Oxidized glutathione; Hydrogen peroxide; Hydrogen sulfide; Protoheme; 4-Hydroxyphenylacetate; Hypoxanthine; Taurine; Isobutyrate; L-Isoleucine; Myo-Inositol; KDO(2)-lipid IV(A); Lactose; KDO(2)-lipid (A); L-Lactate; Laminaribiose; Undecaprenyl diphosphate; NMN; Nitrite; Nitrate; Uridine; Undecaprenyl diphosphate galactose-rhamnose-mannose-abequose-acetyl; Octanoate (n-C8:0); Propionate (n-C3:0); Pyruvate; Sulfate; L-Valine; Spermidine; Urea; Salmochelin-S4-Fe-III; Salmochelin-S4; D-Sorbitol; Sulfur; Thiamin; Thymidine; Trimethylamine; Trimethylamine N-oxide; Toluene; Undecaprenyl phosphate; Vanillin.
Boundary reactions, cytosol, leaves the system: 5'-deoxyribose; Lipoate (protein bound).